# Biosynthesis of unsaturated fatty acids - Paraburkholderia graminis
KEGG pathway pgp01040
Organism: Paraburkholderia graminis (Prokaryotes > Bacteria > Betaproteobacteria > Paraburkholderia)
Genes are placed on KEGG's reference pathway by orthology. The organism may not use every step.
Class: Metabolism > Lipid metabolism

## Reactions
- Palmitoyl-CoA => Hexadecanoic acid. Palmitoyl-CoA + H2O <=> CoA + Hexadecanoic acid (R01274, EC 3.1.2.2, 3.1.2.-). Catalysed by acyl-CoA thioesterase I: CUJ91_07775, CUJ91_08540; acyl-CoA thioesterase: CUJ91_02305.
- Stearoyl-CoA => Oleoyl-CoA. Stearoyl-CoA + 2 Ferrocytochrome b5 + Oxygen + 2 H+ <=> Oleoyl-CoA + 2 Ferricytochrome b5 + 2 H2O (R02222, EC 1.14.19.1). Catalysed by stearoyl-CoA desaturase (Delta-9 desaturase): CUJ91_14165.
- Palmitoyl-CoA => Palmitoleoyl-CoA. Palmitoyl-CoA + 2 Ferrocytochrome b5 + Oxygen + 2 H+ <=> Palmitoleoyl-CoA + 2 Ferricytochrome b5 + 2 H2O (R12173, EC 1.14.19.1). Catalysed by stearoyl-CoA desaturase (Delta-9 desaturase): CUJ91_14165.
